Organism: Ananas comosus
Source: MapMan bin assignment (PLAZA 5.0)

Genes assigned to this bin (2):
- LOC109716472 (fructose-bisphosphate aldolase 3, chloroplastic-like)
- LOC109723031 (fructose-bisphosphate aldolase, chloroplastic)

MapMan bin: Photosynthesis > calvin cycle > fructose 1,6-bisphosphate aldolase
Identifier: 1.2.5
Parent bin: Photosynthesis > calvin cycle
